Exchange/demand reactions in Capra hircus (part 2 of 2)
Subsystem of 9925 (GEMsforTrophicLevels), a genome-scale metabolic model of Capra hircus. It holds 1648 reactions.

Boundary reactions, extracellular, both ways: Isolecyl-Aspartate; Isolecyl-Glutaminyl-Glutamate; Isolecyl-Glycyl-Arginine; Isolecyl-Prolyl-Lysine; Isolecyl-Seryl-Arginine; Isolecyl-Tryptophanyl-Tyrosine; Leucyl-Alanyl-Arginine; Leucyl-Asparaginyl-Aspartate; Leucyl-Aspartyl-Lysine; Leucyl-Leucyl-Tryptophan; Leucyl-Proline; Leucyl-Prolyl-Arginine; Leucyl-Seryl-Tryptophan; Leucyl-Tryptophan; Leucyl-Tryptophanyl-Arginine; Leucyl-Tyrosyl-Tyrosine; Leucyl-Valine; Lysyl-Arginyl-Leucine; Lysyl-Cysteinyl-Histidine; Lysyl-Glutaminyl-Phenylalanine; Lysyl-Glutamyl-Glutamate; Lysyl-Lysyl-Lysine; Lysyl-Phenylalanyl-Isoleucine; Lysyl-Tryptophanyl-Arginine; Lysyl-Tyrosyl-Isoleucine; Lysyl-Valyl-Phenylalanine; Lysyl-Valyl-Tryptophan; Methionyl-Arginyl-Leucine; Methionyl-Asparaginyl-Tyrosine; Methionyl-Glutaminyl-Tyrosine; Methionyl-Glycyl-Arginine; Methionyl-Histidyl-Lysine; Methionyl-Methionyl-Isoleucine; Methionyl-Phenylalanyl-Arginine; Methionyl-Tryptophanyl-Phenylalanine; Phenylalanyl-Asparaginyl-Methionine; Phenylalanyl-Aspartate; Phenylalanyl-Glutaminyl-Phenylalanine; Phenylalanyl-Leucine; Phenylalanyl-Leucyl-Aspartate; Phenylalanyl-Leucyl-Histidine; Phenylalanyl-Lysyl-Alanine; Phenylalanyl-Lysyl-Proline; Phenylalanyl-Phenylalanine; Phenylalanyl-Phenylalaninyl-Asparagine; Phenylalanyl-Phenylalaninyl-Threonine; Phenylalanyl-Prolyl-Arginine; Phenylalanyl-Seryl-Tryptophan; Phenylalanyl-Threonyl-Lysine; Phenylalanyl-Tryptophanyl-Leucine; Phenylalanyl-Tyrosine; Phenylalanyl-Tyrosinyl-Glutamine; Phenylalanyl-Tyrosinyl-Lysine; Prolyl-Arginyl-Aspartate; Prolyl-Arginyl-Cysteine; Prolyl-Asparaginyl-Cysteine; Prolyl-Cysteine; Prolyl-Glutaminyl-Proline; Prolyl-Glutamatsyl-Lysine; Prolyl-Histidine; Prolyl-Histidyl-Tyrosine; Prolyl-Leucyl-Arginine; Prolyl-Lysyl-Proline; Prolyl-Phenylalanine; Prolyl-Prolyl-Arginine; Prolyl-Prolyl-Proline; Prolyl-Tryptophanyl-Lysine; Prolyl-Tryptophanyl-Threonine; Prolyl-Valyl-Glutamine; Seryl-Arginyl-Alanine; Seryl-Arginyl-Tryptophan; Seryl-Cysteinyl-Arginine; Seryl-Glycyl-Glutamate; Seryl-Lysyl-Histidine; Seryl-Phenylalanyl-Lysine; Seryl-Tryptophanyl-Histidine; Threonyl-Arginyl-Tyrosine; Threonyl-Asparaginyl-Tyrosine; Threonyl-Glutaminyl-Glutamate; Threonyl-Glutaminyl-Tyrosine; Threonyl-Histidinyl-Histidine; Threonyl-Isoleucyl-Arginine; Threonyl-Methionyl-Arginine; Threonyl-Phenylalanyl-Arginine; Threonyl-Seryl-Arginine; Threonyl-Threonyl-Arginine; Threonyl-Tyrosyl-Methionine; Tryptophanyl-Alanyl-Proline; Tryptophanyl-Arginyl-Alanine; Tryptophanyl-Aspartyl-Aspartate; Tryptophanyl-Glutaminyl-Glutamine; Tryptophanyl-Glutamyl-Glycine; Tryptophanyl-Glutamyl-Leucine; Tryptophanyl-Glutamyl-Proline; Tryptophanyl-Glutamyl-Tyrosine; Tryptophanyl-Glycyl-Leucine; Tryptophanyl-Glycyl-Phenylalanine; Tryptophanyl-Glycyl-Valine; Tryptophanyl-Histidyl-Methionine; Tryptophanyl-Isoleucyl-Lysine; Tryptophanyl-Isoleucyl-Tryptophan; Tryptophanyl-Leucyl-Valine; Tryptophanyl-Lysine; Tryptophanyl-Methionyl-Arginine; Tryptophanyl-Methionyl-Valine; Tryptophanyl-Phenylalanine; Tryptophanyl-Prolyl-Glycine; Tryptophanyl-Prolyl-Leucine; Tryptophanyl-Prolyl-Valine; Tryptophanyl-Seryl-Tyrosine; Tryptophanyl-Threonyl-Glutamate; Tryptophanyl-Threonyl-Isoleucine; Tryptophanyl-Threonyl-Tyrosine; Tryptophanyl-Tyrosyl-Glutamine; Tryptophanyl-Tyrosyl-Tyrosine; Tryptophanyl-Valyl-Aspartate; Tyrosyl-Alanine; Tyrosyl-Alaninyl-Phenylalanine; Tyrosyl-Arginyl-Glutamate; Tyrosyl-Arginyl-Serine; Tyrosyl-Aspartyl-Arginine; Tyrosyl-Cysteinyl-Glycine; Tyrosyl-Cysteinyl-Threonine; Tyrosyl-Glutamate; Tyrosyl-Leucyl-Arginine; Tyrosyl-Phenylalanyl-Tyrosine; Tyrosyl-Threonine; Tyrosyl-Tryptophanyl-Phenylalanine; Tyrosyl-Tyrosine; Tyrosyl-Valyl-Methionine; Valyl-Arginyl-Glycine; Valyl-Histidyl-Asparagine; Valyl-Leucyl-Phenylalanine; Valyl-Lysyl-Tyrosine; Valyl-Phenylalanyl-Arginine; Valyl-Prolyl-Tryptophan; Valyl-Seryl-Arginine; Valyl-Tryptophanyl-Phenylalanine; Valyl-Tryptophanyl-Valine; Valyl-Valine; Tryptophanyl-Glycyl-Aspartate; SM pool; Hexanoate (N-C6:0); L-Homocystine; core 4; F1alpha; D-Galactosamine; glcnac-alpha-1,4-core 1; Menaquinone-10; Menaquinone-11.
Boundary reactions, extracellular, both ways: Menaquinone-7; Menaquinone-9; de-Fuc form of PA6 (wo peptide linkage); lipoamide; N-acetylgalactosamine; N-acetylneuraminate; creatine-phosphate; cis-aconitate; azelaic acid; phosphatidate-LD-TAG pool; O-methylhippurate; glycogenin G4G4; 3alpha,7alpha-dihydroxy-5beta-cholestanate; 3alpha,7alpha,12alpha-trihydroxy-5beta-cholestanate; 5beta-cholestane-3alpha,7alpha,26-triol; 7alpha-hydroxycholest-4-en-3-one; 7alpha,12alpha-dihydroxycholest-4-en-3-one; 7-Ketolithocholate; 2-oxobutyrate; Glutarate; D-gluconic acid; fumarate; Glycylleucine; Glycyl-Phenylalanine; Glycylproline; malate; PPi; indoleacetate; NH4+; galactitol; D-glucarate; glucuronate; maltohexaose; putrescine; spermidine; xanthine; 4-hydroxybenzoate; 3,4-dihydroxyphenylacetate; Menaquinone-8; Indole; Methanethiol; phenylpyruvate; tyramine; 2-hydroxyphenylacetate; lanosterol; vanillylmandelate; glyoxalate; 2-methylbutyrylglycine; 3-methylcrotonoylglycine; isovalerylglycine; N-Acetyl-Tyrosine; Succinylacetone; Vanil-Lactate; N-Acetylvanilalanine; 2-Hydroxy-3-Methyl-Valerate; 2-Hydroxy-Isovalerate; 2-Methyl-3-Hydroxy-Butyrate; 2-Methyl-3-Hydroxy-Valerate; 3-Hydroxy-3-Methyl-Glutarate; 3-Methyl-Glutaconate; 3-Methyl-Glutarate; Propionyl-Glycine; Mevalonate-Lactone; Tiglyl Glycine; 3-Hydroxy-Glutarate; Glutaconate; 3-Hydroxyisovaleric Acid; 3-Hydroxy-Adipate; 3-Hydroxy-Sebacic Acid; 3-Hydoxy-Suberic Acid; 5-Hydroxyhexanoic Acid; 7-Hydroxy-Octanoate; Ethylmalonic Acid; Hexanoyl-Glycine; Methyl-Succinate; Suberyl-Glycine; 4-Hydroxy-Butyrate; 2-Hydroxy-Isocaproate; 2-Hydroxy-Glutarate; 7Z,10Z-Hexadecadienoic Acid; (Z,Z,Z)-7,10,13-Hexadecatrienoic Acid; Trans-Delta-2-Heptadecanoic Acid; Trans,Cis,Cis-2,11,14-Eicosatrienoic Acid; 5,8,11,14,17-Eicosapentenoic Acid; isobutyrylglycine; N-acetyl-L-cysteine; 4-coumarate; succinate semialdehyde; 15(R)-HEPE; ecgonine-methyl ester; 12-hydroxy-arachidonate; 18-hydroxy-arachidonate; squalene; 5-guanidino-2-oxopentanoate; 4-androstene-3,17-dione; dehydroepiandrosterone; 16alpha-hydroxydehydroepiandrosterone; 5alpha-androstane-3,17-dione; 5alpha-androstane-3alpha,17beta-diol; estrone; 2-hydroxyestrone; 2-hydroxyestradiol-17beta; 2-methoxyestrone; 2-methoxyestradiol-17beta; 21-hydroxyallopregnanolone; 11-deoxycortisol; 11-deoxycorticosterone; pregnenolone; allopregnanolone; 17alpha-hydroxyprogesterone; 17alpha-hydroxypregnenolone; 5alpha-pregnane-3,20-dione; cholesterol-ester-palm; pregnenolone sulfate; 17alpha-hydroxypregnenolone sulfate; 24-hydroxycholesterol; 26-hydroxycholesterol; 25-hydroxycholesterol; desmosterol; cholesterol-sulfate; 3-iodo-L-tyrosine; 3,5-diiodo-L-tyrosine; 13-cis-retinoate; 9-cis-retinoate; 2,5-dihydroxybenzoate; 3,4-dihydroxymandelate; formyl-N-acetyl-5-methoxykynurenamine; peroxynitrite; (18R)-HEPE; 5(S)-HEPE; 5,15-DiHETE; 15-deoxy-prostaglandin J2; 11-dehydro-thromboxane B2; 4-hydroxy-2-nonenal; homocysteine-thiolactone; gamma-glutamyl-cysteine; N8-acetylspermidine; 5-methoxytryptophol; melatonin; 6-hydroxymelatonin; tryptamine; picolinic acid; N-methylsalsolinol; salsolinol; uroporphyrin I; N-methylhistamine; porphobilinogen; 1,3-diaminopropane; methylamine; propane-1,2-diol.
Boundary reactions, extracellular, both ways: S-adenosylmethioninamine; L-xylulose; D-xylulose; malonic-dialdehyde; sphingosine; hexadecenoylcarnitine(9); imidazole-4-acetate; 5-hydroxytryptophol; 5,10-methylene-THF; protoporphyrin; aminoacetone; quinonoid dihydrobiopterin; sphinganine; selenomethionine; N1-acetylspermidine; calcitriol; pristanic acid; 12,13-hydroxyoctadec-9(z)-enoate; 9,10-hydroxyoctadec-12(Z)-enoate; fructose-1,6-bisphosphate; cocaine; 5-amino-2-oxopentanoic acid; Very Low Density Lipoprotein; Intermediate Density Lipoprotein; Low Density Lipoprotein; High Density Lipoprotein; apoB100; apoC1; apoC2; apoC3; apoE; Dopamine 4-O-Sulphate; Dopamine-4-O-Glucuronide; Dopamine-3-O-Glucuronide; 4-S-Glutathionyl-5,6-Dihydroxyindoline; 5-S-Cysteinyldopamine; 5-S-glutathionyl-dopamine; 6,7-dihydroxy-1,2,3,4-tetrahydroisoquinoline; 1,2-dehydrosalsolinol; GD3; glucosylceramide pool; GM3; CMP-N-acetylneuraminate; GD2; GD1a; 3,4-Dihydroxyphenylethanol; 12-Dehydrocholic acid; 12-Oxodeoxycholic acid; 12oxo-3alpha,7alpha-Dihydroxy-5beta-cholan-24-oic acid; 3-Dehydrochenodeoxychollyc acid; 7oxo-3alpha-hydroxy-5beta-cholan-24-oic acid; 3-Dehydrocholic acid; 3oxo-7alpha,12alpha-Dihydroxy-5beta-cholan-24-oic acid; 3-dehydro-Deoxycholate; 3-dehydro-Lithocholate; 7-Dehydrochenodeoxycholic acid; 7oxo-3alpha-hydroxy-5beta-cholan-24-oic acid; 7-Dehydrocholic acid; 7-Oxodeoxycholic acid; 7oxo-3alpha,12alpha-Dihydroxy-5beta-cholan-24-oic acid; Cholic acid-24glucuronide, CA-24G; Cholic acid 3-sulfate; Chenodeoxycholic acid-24glucuronide, CDCA-24G; Chenodeoxycholic acid-3glucuronide, CDCA-3G; Coprostanol; Deoxycholic acid-24glucuronide, CDA-24G; Deoxycholic acid-3glucuronide, CDA-3G; Deoxycholic acid 3-sulfate; Glycocholic acid 3-sulfate; Glycochenodeoxycholic acid 3-sulfate; Glycodeoxycholic acid 3-sulfate; Glycoursodeoxycholic acid 3-sulfate; Hyocholic acid-24glucuronide, HCA-24G; Hyocholic acid-6glucuronide, HCA-6G; Hyodeoxycholic acid-24glucuronide, HDCA-24G; Hyodeoxycholic acid-6glucuronide, HDCA-6G; Hyocholic acid; gamma-Muricholate; Isochenodeoxycholic acid; 3beta,7alpha-Dihydroxy-5beta-cholanic acid; Isochenodeoxycholic acid; 3beta,7alpha,12alpha-Trihydroxy-5beta-cholanic acid; Lithocholic acid-24glucuronide, CDCA-24G; Lithocholic acid-3glucuronide, CDCA-3G; Lithocholic acid 3-sulfate; Taurocholic acid 3-sulfate; Taurochenodeoxycholic acid 3-sulfate; Taurodeoxycholic acid 3-sulfate; Taurohyocholic acid; N-(3alpha,6alpha,7alpha-Trihydroxy-5beta-cholan-24-oyl)taurine; Tauroursodeoxycholic acid 3-sulfate; Ursocholic acid; 3alpha,7beta,12alpha-Trihydroxy-5beta-cholan-24-oic acid; 3alpha,7beta,12alpha-Trihydroxy-5beta-cholanic acid; 7beta-Hydroxyisocholic acid; 7-Epicholic acid; Ursodeoxycholic acid 3-sulfate; 12-HT or M-VI, 12-hydroxy tacrolimus; 13,31-O-Didesmethyl-tacrolimus; 13-O-desmethyl tacrolimus, 13-DMT or M-I; 1,4-Dihydroxy-midazolam; 13,15-O-didesmethyl tacrolimus; 15,31-O-Didesmethyl-tacrolimus; 15-DMT or M-III, 15-O-desmethyl tacrolimus; 1-hydroxy S-ibuprofen; 1-hydroxy S-ibuprofen-glucuronide; 1'-OH-midazolam-glucuronide; 1'-OH-midazolam; 2-hydroxy-atorvastatin-acid / ortho-hydroxy-atorvastatin acid; 2-hydroxy-atorvastatin-acyl-glucuronide; 2-hydroxy-atorvastatin-lactone / ortho-hydroxy-atorvastatin lactone; 2-hydroxy-atorvastatin-lactone-glucuronide; 2-hydroxy-R-ibuprofen; 2-hydroxy-S-ibuprofen; 2-hydroxy S-ibuprofen-glucuronide; 31-DMT or M-II, 31-O-desmethyl tacrolimus; 3'-alpha,5'beta-dihydroxy-pravastatin / 3'-alpha5'beta6'beta-trihydroxy pravastatin; 3',5'-dihydrodiol-simvastatin-lactone form; 3-hydroxy R-ibuprofen; 3-hydroxy S-ibuprofen; 3-hydroxy S-ibuprofen-glucuronide; 3''-hydroxy-lovastatin acid form; 3'-S-hydroxy-pravastatin; 3'-S-hydroxy-pravastatin-tetranor; 3'-hydroxy-simvastatin-acid form; 3-alpha-iso-pravastatin; 3-hydroxy-acetaminophen; 4-beta-OH-gliclazide; 4-hydroxy-atorvastatin-acid / para-hydroxy-atorvastatin acid; 4-hydroxy-atorvastatin-lactone / para-hydroxy-atorvastatin lactone; 4-OH-midazolam-glucuronide; 4-OH-midazolam; 3-keto-5,6,-dihydroxy-pravastatin; 5,6-epoxy-3-alpha-iso-pravastatin; 5-hydroxy-fluvastatin; 5-hydroxy-fluvastatin-glucuronide; 6-alpha-OH-gliclazide; 6-beta-OH-gliclazide; 6-beta-OH-gliclazide-glucuronide; 6'-beta-carboxy-simvastatin-acid form; 6-epipravastatin; 6'-beta-hydroxy-lovastatin lactone form; 6'-beta-hydroxy-methyl-simvastatin-acid form; 6'-beta-hydroxy simvastatin acid; 6'-exomethylene-lovastatin-acid form; 6'-exomethylene-lovastatin lactone form; 6-hydroxy-fluvastatin; 6-hydroxy-fluvastatin-glucuronide; 7-alpha-OH-gliclazide; 7-beta-OH-gliclazide; 7-beta-OH-gliclazide-glucuronide; 7-hydroxy-3-alpha-iso-pravastatin; acetaminophen/paracetamol; Acetaminophen glucuronide; acetaminophen-glutathione-conjugate; allopurinol; AM19 (cyclosporine); AM1A4N (cyclosporine); AM1Ac (cyclosporine); AM1A (cyclosporine); AM1AL (cyclosporine); AM1c4N9 (cyclosporine); AM1c9 (cyclosporine); AM1c (cyclosporine); AM1c-glucuronide (cyclosporine).
Boundary reactions, extracellular, both ways: AM1 (cyclosporine); AM4N9 (cyclosporine); AM4N (cyclosporine); AM9 (cyclosporine); atorvastatin-acid; atorvastatin-lactone; R-carboxy ibuprofen; S-carboxy ibuprofen; S-carboxy ibuprofen glucuronide; carboxy-gliclazide; cerivastatin; cerivastatin-M1; cerivastatin-M23; cerivastatin-M24; cyclosporine; cyclosporine-sulphate; cysteine-conjugate-acetaminophen; deoxy-fluvastatin-dinor; N-desisopropyl-fluvastatin; dehydro-gliclazide; desacyl dehydro-pravastatin; 31-O-Desmethyl,19-Hydroxy,37, 39-Epoxy-tacrolimus; fluvastatin; des-isopropyl-dihydro-fluvastatin-tetranor; des-isopropyl-dihydro-fluvastatin-tetranor-glucuronide; glucuronide-conjugate of 3-methoxy-acetaminophen; Gliclazide; glucuronide-thiomethyl-acetaminophen conjugate; ibuprofen-R; ibuprofen-S; ibuprofen acyl glucuronide; 3'-hydroxy-iso-delta-4',5'-hydroxy acid form of lovastatin; Losartan-E3174/ losartan-M6; Losartan; Losartan-N1-glucuronide; Losartan-M1; Losartan-M2; Losartan-M4 (glucuronide derivative); Losartan-M5; Losartan-N2-glucuronide / Losartan-M7; lovastatin lactone form; Midazolam; Midazolam-glucuronide; acetaminophen-mercapturate-conjugate/N-acetyl-cysteine-acetaminophen; Methyl-hydroxy-gliclazide; N-desmethyl-rosuvastatin; acid metabolite of nifedipine; lactone form of nifedipine; Nitropyridine metabolite of nifedipine; hydroxy metabolite of nifedipine; oxypurinol; oxypurinol-1-riboside; oxypurinol-7-riboside; des-isoproylpropionic-acid-fluvastatin; pitavastatin; pitavastatin-lactone; pitavastatin-M3; pravastatin; pravastatin glucuronide; rosuvastatin; rosuvastatin-5S-lactone; sulphate-conjugate-3-methoxy-acetaminophen; simvastatin lactone form; simvastatin dihydroxy acid form; sulphate-conjugate of thiomethyl-acetaminophen; sulphate-conjugate-acetaminophen; Tacrolimus; taurine conjugate of S-ibuprofen; threo-isomer of fluvastain; trans-lactone-fluvastatin; Torasemide; Torasemide-M1; Torasemide-M3; Torasemide-M5; triol metabolite of pravastatin; thiomethyl-sulphoxide-acetaminophen-glucuronide; thiomethyl-sulphoxide-acetaminophen-sulphate; 1-alpha,25-dihydroxyvitamin D2; 2-arachidonoylglycerol; TAG-chylomicron pool; 1,2-diacylglycerol-chylomicron pool; fatty acid-chylomicron pool; 1-acylglycerol-chylomicron pool; 1,2-diacylglycerol-VLDL pool; fatty acid-VLDL pool; 1-acylglycerol-VLDL pool; fatty acid-uptake pool; (10Z)-heptadecenoic acid; (11Z,14Z)-eicosadienoic acid; (11Z,14Z,17Z)-eicosatrienoic acid; (13Z)-eicosenoic acid; (13Z)-octadecenoic acid; (13Z,16Z)-docosadienoic acid; (7Z)-octadecenoic acid; (7Z)-tetradecenoic acid; 10,13,16,19-docosatetraenoic acid; 10,13,16-docosatriynoic acid; 12,15,18,21-tetracosatetraenoic acid; 13,16,19-docosatrienoic acid; 7-palmitoleic acid; 8,11-eicosadienoic acid; 9-eicosenoic acid; 9-heptadecylenic acid; cis-cetoleic acid; henicosanoic acid; mead acid; nonadecylic acid; physeteric acid; tricosanoic acid; tridecylic acid; ximenic acid; activation-ppara; bile-PC pool; carbonate; retinyl palmitate; Li+; guanidine; metformin; quinidine; Mg2+; Cu2+; cimetidine; biomass; 20-hydroxy-arachidonate; chenodiol; LacCer pool; Chylomicron Lipoprotein; steroids; xenobiotics; arachidonate derivatives; 1,2-diacylglycerol-LD-PC pool; N-formyl-L-glutamate; alpha-muricholic acid; beta-muricholic acid; dehydrocholic acid; tauro-alpha-muricholic acid; omega-muricholic acid; taurohyocholic acid; glycohyocholic acid; glycohyodeoxycholic acid; glycodehydrocholic acid; hyocholic acid; tauro-omega-muricholic acid; tauro-beta-muricholic acid; murideoxycholic acid; taurodehydrocholic acid; tauro-hyodeoxycholic acid.